D-myo-inositol-5-phosphate metabolism

Organism: Prunus persica
Source: PpersicaCyc enzyme list, placed on PMN pathways by enzyme name (computationally predicted pathway/genome database)

Reaction steps:
1. a 1-phosphatidyl-1D-myo-inositol 4,5-bisphosphate + H2O => a 1-phosphatidyl-1D-myo-inositol 5-phosphate + phosphate (EC 3.1.3.78; RXN-9779)
   no enzyme is linked to this step in the database
   follows step 3
2. 1-phosphatidyl-1D-myo-inositol 3,5-bisphosphate + H2O => a 1-phosphatidyl-1D-myo-inositol 5-phosphate + phosphate (EC 3.1.3.95; RXN-10958)
   enzyme: phosphatidylinositol-3,5-bisphosphate 3-phosphatase, encoded by Prupe.2G090700
3. a 1-phosphatidyl-1D-myo-inositol 5-phosphate + ATP => a 1-phosphatidyl-1D-myo-inositol 4,5-bisphosphate + ADP + H+ (EC 2.7.1.149; 2.7.1.149-RXN)
   no enzyme is linked to this step in the database
   follows step 1
4. a 1-phosphatidyl-1D-myo-inositol 4,5-bisphosphate + H2O => a 1,2-diacyl-sn-glycerol + D-myo-inositol (1,4,5)-trisphosphate + H+ (EC 3.1.4.11; 3.1.4.11-RXN)
   enzyme: 1-phosphatidylinositol-4,5-bisphosphate phosphodiesterase, encoded by Prupe.6G056900, Prupe.2G250100, Prupe.6G056800, Prupe.8G162500, Prupe.8G160300, Prupe.2G250000, Prupe.6G056700

Genes (8): Prupe.2G090700, Prupe.6G056900, Prupe.2G250100, Prupe.6G056800, Prupe.8G162500, Prupe.8G160300, Prupe.2G250000, Prupe.6G056700

Identifier: PWY-6367
Pathway class: Cyclitol Biosynthesis; Phospholipid Biosynthesis
Linked pathways: 1-phosphatidyl-1D-myo-inositol 3,5-bisphosphate -> 3-phosphoinositide biosynthesis; D-myo-inositol (1,4,5)-trisphosphate -> D-myo-inositol (1,4,5)-trisphosphate degradation -> D-myo-inositol (1,3,4)-trisphosphate biosynthesis
Evidence in the reference record: experimental
References: PMID 18774718

Summary (from the reference record of this pathway):
General Background myo-Inositol-containing phospholipids play an important role in the control of cellular functions within eukaryotic cells, being part of the intracellular signal transductions pathways from various regulators, including hormones, neurotransmitters, growth factors, and serum [PMID 164246]. When these regulators interact with their receptors in cell membranes, they induce the hydrolysis of certain phosphoinositides to produce second messenger molecules. phosphatidylinositol 5-phosphate was discovered in 1997 in mammalian fibroblasts as a source for phosphatidylinositol 4,5-bisphosphate [PMID 9367159], and is still considered the least-characterized member of the phosphoinositol family. It is believed to play a role as a regulator of membrane trafficking [PMID 18774718]. The best established pathway for the synthesis of phosphatidylinositol 5-phosphate is the dephosphorylation of 1-phosphatidyl-1D-myo-inositol 3,5-bisphosphate, catalyzed by a number of myotubularin-related phosphatases, such as MTMR3 [PMID 11676921] and MTMR14 [PMID 17008356]. Another source for the compound is the removal of the 4-phosphate group from a 1-phosphatidyl-1D-myo-inositol 4,5-bisphosphate by either of two dedicated phsphatases, encoded by TMEM55A and TMEM55B [PMID 16365287]. It has been shown that phosphatidylinositol 5-phosphate is phosphorylated to a 1-phosphatidyl-1D-myo-inositol 4,5-bisphosphate by phosphatidylinositol-5-phosphate 4-kinase, encoded by PIP4K2A [PMID 9367159]. However, the concentration of phosphatidylinositol 5-phosphate in the cell is very low (about 2% of phosphatidylinositol 4-phosphate), and thus it is unlikely that its main role is as a source of a 1-phosphatidyl-1D-myo-inositol 4,5-bisphosphate biosynthesis. However, the exact role of this compound in the cell is still unknown.
